# Biosynthesis of various plant secondary metabolites - Paenibacillus lautus
KEGG pathway plw00999
Organism: Paenibacillus lautus (Prokaryotes > Bacteria > Bacilli > Paenibacillus)
Projected from a reference pathway through KEGG orthologs, so not all of it need apply to this organism.
Class: Metabolism > Biosynthesis of other secondary metabolites

## Reactions
- L-Methionine => S-Adenosyl-L-methionine. Orthophosphate + Diphosphate + S-Adenosyl-L-methionine <=> ATP + L-Methionine + H2O (R00177, EC 2.5.1.6). Catalysed by S-adenosylmethionine synthetase: D5F53_00440.
- cis-beta-D-Glucosyl-2-hydroxycinnamate => cis-2-Hydroxycinnamate. cis-beta-D-Glucosyl-2-hydroxycinnamate + H2O <=> cis-2-Hydroxycinnamate + D-Glucose (R04998, EC 3.2.1.21). Catalysed by beta-glucosidase: D5F53_05815, D5F53_05825, D5F53_12420, D5F53_15730, D5F53_20285, bglX (D5F53_27115), D5F53_27585, D5F53_28090, D5F53_32040.
- 3-Dehydroshikimate => 3,5-Dehydroshikimate. 3-Dehydroshikimate + NADP+ <=> 3,5-Dehydroshikimate + NADPH + H+ (R12885, EC 1.1.1.25). Catalysed by shikimate dehydrogenase: D5F53_21100.
